Complex: Predicted complex NHP2-SHQ1
Organism: Homo sapiens
Complex Portal accession: CPX-15088

Components:
1. SHQ1 (Protein SHQ1 homolog, UniProt Q6PI26)
2. NHP2 (H/ACA ribonucleoprotein complex subunit 2, UniProt Q9NX24)

hu.MAP: huMAP3_07630.1
Evidence: machine learning method evidence used in automatic assertion (ECO:0008004)